RNA biosynthesis > transcriptional regulation > transcription factor (BZR)
Sequoiadendron giganteum, MapMan bin assignment (PLAZA 5.0)

Identifier: 15.5.37
Parent bin: RNA biosynthesis > transcriptional regulation

Genes assigned to this bin (7):
SEGI_36841, SEGI_34681, SEGI_19093, SEGI_21486, SEGI_14781, SEGI_20199, SEGI_14684
